Protein homeostasis > ubiquitin-proteasome system > 26S proteasome > 19S regulatory particle > non-ATPase components > regulatory component RPN6
Fragaria vesca, MapMan bin assignment (PLAZA 5.0)

Identifier: 19.2.5.2.2.5
Parent bin: Protein homeostasis > ubiquitin-proteasome system > 26S proteasome > 19S regulatory particle > non-ATPase components

Genes assigned to this bin (1):
- FvH4_4g30750
